L-serine biosynthesis in Thorsellia anophelis DSM 18579

Class: Amino-acid biosynthesis. Proteins placed by automatic annotation (unreviewed entries).

Sub-pathway: L-serine from 3-phospho-D-glycerate
Step 1 of 3: phosphoglycerate dehydrogenase (EC 1.1.1.95); 2-oxoglutarate reductase (EC 1.1.1.399). Genes: SAMN02583745_02319 (A0A1I0EBH1)
  (2R)-3-phosphoglycerate + NAD(+) = 3-phosphooxypyruvate + NADH + H(+) [RHEA:12641]
  (R)-2-hydroxyglutarate + NAD(+) = 2-oxoglutarate + NADH + H(+) [RHEA:49612]
Step 2 of 3: phosphoserine transaminase (EC 2.6.1.52). Genes: serC (SAMN02583745_01446, A0A1I0C0T8)
  O-phospho-L-serine + 2-oxoglutarate = 3-phosphooxypyruvate + L-glutamate [RHEA:14329]
  4-(phosphooxy)-L-threonine + 2-oxoglutarate = (R)-3-hydroxy-2-oxo-4-phosphooxybutanoate + L-glutamate [RHEA:16573]
Step 3 of 3: phosphoserine phosphatase (EC 3.1.3.3). Genes: SAMN02583745_00836 (A0A1I0A8M3)
  O-phospho-D-serine + H2O = D-serine + phosphate [RHEA:24873]
  O-phospho-L-serine + H2O = L-serine + phosphate [RHEA:21208]
